Biosynthesis of 12-, 14- and 16-membered macrolides - Mycobacterium burgundiense
KEGG pathway mbug00522
Organism: Mycobacterium burgundiense (Prokaryotes > Bacteria > Actinomycetota > Mycolicibacterium)
Projected from a reference pathway through KEGG orthologs, so not all of it need apply to this organism.
Only part of this genome's gene assignments is listed here.
Class: Metabolism > Metabolism of terpenoids and polyketides

Reactions
Mycinamicin VIII => Mycinamicin VII. Mycinamicin VIII + NADPH + Oxygen + H+ <=> Mycinamicin VII + NADP+ + H2O (R10875, EC 1.14.13.-). Catalysed by ferredoxin: MU0053_002701.
